Polypeptide chain elongation in Kordia periserrulae

Class: Protein biosynthesis. Proteins placed by automatic annotation (unreviewed entries).

Other members. Genes: efp (C8N46_104222, A0A2T6BZT5)
